DUMP biosynthesis in Aspergillus heteromorphus CBS 117.55

Class: Pyrimidine metabolism. Proteins placed by automatic annotation (unreviewed entries).

Sub-pathway: dUMP from dCTP (dUTP route)
Step 2 of 2: dUTP diphosphatase (EC 3.6.1.23). Genes: BO70DRAFT_360701 (A0A317WMM3)
  dUTP + H2O = dUMP + diphosphate + H(+) [RHEA:10248]
